One subsystem of AGORA2 Eggerthella lenta 16A, a genome-scale metabolic model of Eggerthella lenta 16A, version 2.01: 23 reactions and 42 genes.

1. alcohol dehydrogenase (ethanol), EC 1.1.1.1, 1.1.1.71
   Ethanol + Nicotinamide adenine dinucleotide ⇌ Acetaldehyde + proton + Nicotinamide adenine dinucleotide - reduced  (cytosol)
   Genes: (Eggerthella_lenta_16A.CDS.2199_CDS or Eggerthella_lenta_16A.CDS.2199) or (Eggerthella_lenta_16A.CDS.2199 or Eggerthella_lenta_16A.CDS.2199_CDS)

2. Aldehyde Dehydrogenase (Acetaldehyde, NAD), EC 1.2.1.3, 1.2.1.5
   Acetaldehyde + Water + Nicotinamide adenine dinucleotide → Acetate + 2 proton + Nicotinamide adenine dinucleotide - reduced  (cytosol)
   Genes: Eggerthella_lenta_16A.CDS.2200_CDS or Eggerthella_lenta_16A.CDS.2200

3. Acetyl Coenzyme A Synthetase, EC 6.2.1.1
   Acetate + ATP + Coenzyme A → Acetyl-CoA + AMP + Diphosphate  (cytosol)
   Genes: Eggerthella_lenta_16A.CDS.1480 or Eggerthella_lenta_16A.CDS.2996 or Eggerthella_lenta_16A.CDS.2996_CDS or Eggerthella_lenta_16A.CDS.1480_CDS

4. Enolase, EC 4.2.1.11
   D-Glycerate 2-phosphate ⇌ Water + Phosphoenolpyruvate  (cytosol)
   Genes: Eggerthella_lenta_16A.CDS.1041_CDS or Eggerthella_lenta_16A.CDS.1041

5. Pyruvate Kinase, EC 2.7.1.40
   ADP + proton + Phosphoenolpyruvate → ATP + Pyruvate  (cytosol)
   Genes: Eggerthella_lenta_16A.CDS.2606 or Eggerthella_lenta_16A.CDS.2606_CDS

6. L-Lactate Dehydrogenase, EC 1.1.1.27
   L-lactate + Nicotinamide adenine dinucleotide ⇌ proton + Nicotinamide adenine dinucleotide - reduced + Pyruvate  (cytosol)
   Genes: (Eggerthella_lenta_16A.CDS.3211 or Eggerthella_lenta_16A.CDS.3211_CDS) or (Eggerthella_lenta_16A.CDS.3211_CDS or Eggerthella_lenta_16A.CDS.3211)

7. Pyruvate,phosphate dikinase., EC 2.7.9.1
   ATP + hydrogenphosphate + Pyruvate → AMP + proton + Phosphoenolpyruvate + Diphosphate  (cytosol)
   Genes: Eggerthella_lenta_16A.CDS.241 or Eggerthella_lenta_16A.CDS.241_CDS

8. fructose-1-phosphate kinase, EC 2.7.1.56
   ATP + D-Fructose 1-phosphate → ADP + D-Fructose 1,6-bisphosphate + proton  (cytosol)
   Genes: Eggerthella_lenta_16A.CDS.41_CDS or Eggerthella_lenta_16A.CDS.41

9. Fructose-Bisphosphate Aldolase, EC 4.1.2.13
   D-Fructose 1,6-bisphosphate ⇌ Dihydroxyacetone phosphate + Glyceraldehyde 3-phosphate  (cytosol)
   Genes: (Eggerthella_lenta_16A.CDS.76_CDS or Eggerthella_lenta_16A.CDS.76) or (Eggerthella_lenta_16A.CDS.1167_CDS or Eggerthella_lenta_16A.CDS.1167)

10. Triose-Phosphate Isomerase, EC 5.3.1.1
   Dihydroxyacetone phosphate ⇌ Glyceraldehyde 3-phosphate  (cytosol)
   Genes: Eggerthella_lenta_16A.CDS.1433 or Eggerthella_lenta_16A.CDS.1433_CDS

11. Glyceraldehyde-3-Phosphate Dehydrogenase, EC 1.2.1.12, 1.2.1.59
   Glyceraldehyde 3-phosphate + Nicotinamide adenine dinucleotide + hydrogenphosphate ⇌ 3-Phospho-D-glyceroyl phosphate + proton + Nicotinamide adenine dinucleotide - reduced  (cytosol)
   Genes: Eggerthella_lenta_16A.CDS.1431 or Eggerthella_lenta_16A.CDS.1431_CDS

12. Acylphosphatase, EC 3.6.1.7
   3-Phospho-D-glyceroyl phosphate + Water → 3-Phospho-D-glycerate + proton + hydrogenphosphate  (cytosol)
   Genes: Eggerthella_lenta_16A.CDS.2353 or Eggerthella_lenta_16A.CDS.2353_CDS

13. Phosphoglycerate Kinase, EC 2.7.2.3
   3-Phospho-D-glycerate + ATP ⇌ 3-Phospho-D-glyceroyl phosphate + ADP  (cytosol)
   Genes: Eggerthella_lenta_16A.CDS.1432 or Eggerthella_lenta_16A.CDS.1432_CDS

14. Phosphoglycerate Mutase, EC 5.4.2.1, 5.4.2.11, 5.4.2.12
   D-Glycerate 2-phosphate ⇌ 3-Phospho-D-glycerate  (cytosol)
   Genes: Eggerthella_lenta_16A.CDS.1434 or Eggerthella_lenta_16A.CDS.1434_CDS

15. Fructose-Bisphosphatase, EC 3.1.3.11
   D-Fructose 1,6-bisphosphate + Water → D-Fructose 6-phosphate + hydrogenphosphate  (cytosol)
   Genes: (Eggerthella_lenta_16A.CDS.345 or Eggerthella_lenta_16A.CDS.345_CDS) or (Eggerthella_lenta_16A.CDS.197 or Eggerthella_lenta_16A.CDS.197_CDS)

16. beta-D-Glucose 6-phosphate ketol-isomerase, EC 5.3.1.9
   beta-D-glucose 6-phosphate ⇌ D-Fructose 6-phosphate  (cytosol)
   Genes: Eggerthella_lenta_16A.CDS.2352_CDS or Eggerthella_lenta_16A.CDS.2352

17. Glucose-6-Phosphate Isomerase, EC 5.3.1.9
   D-Glucose 6-phosphate ⇌ D-Fructose 6-phosphate  (cytosol)
   Genes: Eggerthella_lenta_16A.CDS.2352 or Eggerthella_lenta_16A.CDS.2352_CDS

18. pyruvate dehydrogenase (dihydrolipoamide dehydrogenase), EC 1.8.1.4
   dihydrolipoamide + Nicotinamide adenine dinucleotide → proton + lipoamide + Nicotinamide adenine dinucleotide - reduced  (cytosol)
   Genes: Eggerthella_lenta_16A.CDS.422_CDS or Eggerthella_lenta_16A.CDS.422

19. Phosphoenolpyruvate Carboxykinase (GTP), EC 4.1.1.32
   GTP + Oxaloacetate → Carbon dioxide + GDP + Phosphoenolpyruvate  (cytosol)
   Genes: Eggerthella_lenta_16A.CDS.3332_CDS or Eggerthella_lenta_16A.CDS.3332

20. Phosphofructokinase, EC 2.7.1.11
   ATP + D-Tagatose 6-phosphate → ADP + proton + D-Tagatose 1,6-biphosphate  (cytosol)
   Genes: Eggerthella_lenta_16A.CDS.41 or Eggerthella_lenta_16A.CDS.41_CDS

21. Phosphoglucomutase, EC 5.4.2.2, 5.4.2.5, 5.4.2.8
   D-Glucose 1-phosphate ⇌ D-Glucose 6-phosphate  (cytosol)

22. alpha-D-Glucose 6-phosphate ketol-isomerase, EC 5.3.1.9
   D-Glucose 6-phosphate ⇌ beta-D-glucose 6-phosphate  (cytosol)
   Genes: Eggerthella_lenta_16A.CDS.2352_CDS or Eggerthella_lenta_16A.CDS.2352

23. D-Glyceraldehyde:NAD+ Oxidoreductase Ec:1.2.1.3
   D-Glyceraldehyde + Water + Nicotinamide adenine dinucleotide ⇌ D-glycerate + 2 proton + Nicotinamide adenine dinucleotide - reduced  (cytosol)
   Genes: Eggerthella_lenta_16A.CDS.2200_CDS or Eggerthella_lenta_16A.CDS.2200

Genes: Eggerthella_lenta_16A.CDS.1480, Eggerthella_lenta_16A.CDS.2996, Eggerthella_lenta_16A.CDS.2996_CDS, Eggerthella_lenta_16A.CDS.1480_CDS, Eggerthella_lenta_16A.CDS.2353, Eggerthella_lenta_16A.CDS.2353_CDS, Eggerthella_lenta_16A.CDS.2199_CDS, Eggerthella_lenta_16A.CDS.2199, Eggerthella_lenta_16A.CDS.2200_CDS, Eggerthella_lenta_16A.CDS.2200, Eggerthella_lenta_16A.CDS.1041_CDS, Eggerthella_lenta_16A.CDS.1041, Eggerthella_lenta_16A.CDS.76_CDS, Eggerthella_lenta_16A.CDS.76, Eggerthella_lenta_16A.CDS.1167_CDS, Eggerthella_lenta_16A.CDS.1167, Eggerthella_lenta_16A.CDS.345, Eggerthella_lenta_16A.CDS.345_CDS, Eggerthella_lenta_16A.CDS.197, Eggerthella_lenta_16A.CDS.197_CDS, Eggerthella_lenta_16A.CDS.41_CDS, Eggerthella_lenta_16A.CDS.41, Eggerthella_lenta_16A.CDS.2352_CDS, Eggerthella_lenta_16A.CDS.2352, Eggerthella_lenta_16A.CDS.1431, Eggerthella_lenta_16A.CDS.1431_CDS, Eggerthella_lenta_16A.CDS.3211, Eggerthella_lenta_16A.CDS.3211_CDS, Eggerthella_lenta_16A.CDS.422_CDS, Eggerthella_lenta_16A.CDS.422, Eggerthella_lenta_16A.CDS.3332_CDS, Eggerthella_lenta_16A.CDS.3332, Eggerthella_lenta_16A.CDS.1432, Eggerthella_lenta_16A.CDS.1432_CDS, Eggerthella_lenta_16A.CDS.1434, Eggerthella_lenta_16A.CDS.1434_CDS, Eggerthella_lenta_16A.CDS.241, Eggerthella_lenta_16A.CDS.241_CDS, Eggerthella_lenta_16A.CDS.2606, Eggerthella_lenta_16A.CDS.2606_CDS, Eggerthella_lenta_16A.CDS.1433, Eggerthella_lenta_16A.CDS.1433_CDS

Subsystem: Glycolysis/gluconeogenesis